One subsystem of EMBL GEMs Croceicoccus mobilis Ery22, a genome-scale metabolic model of Croceicoccus mobilis Ery22: 80 reactions and 49 genes.
The model file names no subsystems; reactions are grouped by the subsystem or pathway that their identifiers have in BiGG, VMH, KEGG or MetaCyc, so a group may be only a fragment of its pathway.

1. Adenosine deaminase, EC 3.5.4.4
   Adenosine + H+ + H2O -> Inosine + Ammonium  (cytosol)
   Genes: WP_066774247.1

2. Inosine hydrolase, EC 3.2.2.8
   H2O + Inosine -> Hypoxanthine + D-Ribose  (cytosol)
   Genes: WP_066774246.1

3. Hypoxanthine dehydrogenase, EC 1.17.1.4
   H2O + Hypoxanthine + NAD+ -> H+ + NADH + Xanthine  (cytosol)
   Genes: WP_066776410.1 or WP_082922366.1 or (WP_066774254.1 and WP_066774256.1)

4. Xanthine dehydrogenase, EC 1.17.1.4
   H2O + NAD+ + Xanthine -> H+ + NADH + Urate  (cytosol)
   Genes: WP_066776410.1 or WP_082922366.1 or (WP_066774254.1 and WP_066774256.1)

5. Xanthine phosphoribosyltransferase, EC 2.4.2.8
   5-Phospho-alpha-D-ribose 1-diphosphate + Xanthine -> Diphosphate + Xanthosine 5'-phosphate  (cytosol)
   Genes: WP_066774240.1

6. Hypoxanthine phosphoribosyltransferase (Hypoxanthine), EC 2.4.2.8
   Hypoxanthine + 5-Phospho-alpha-D-ribose 1-diphosphate -> IMP + Diphosphate  (cytosol)
   Genes: WP_066774240.1

7. Purine-nucleoside phosphorylase (Deoxyinosine), EC 2.4.2.4
   Deoxyinosine + Phosphate <-> 2-Deoxy-D-ribose 1-phosphate + Hypoxanthine  (cytosol)

8. Purine-nucleoside phosphorylase (Deoxyadenosine), EC 2.4.2.1
   Deoxyadenosine + Phosphate <-> 2-Deoxy-D-ribose 1-phosphate + Adenine  (cytosol)

9. Adenine phosphoribosyltransferase, EC 2.4.2.8
   Adenine + 5-Phospho-alpha-D-ribose 1-diphosphate -> AMP + Diphosphate  (cytosol)
   Genes: WP_066776527.1

10. Insosine kinase, EC 2.7.1.73
   ATP + Inosine -> ADP + H+ + IMP  (cytosol)
   Genes: WP_066771666.1

11. Adenylate kinase, EC 2.7.4.3
   AMP + ATP <-> 2 ADP  (cytosol)
   Genes: WP_066775218.1

12. Adentylate kinase (GTP), EC 2.7.4.4
   AMP + GTP <-> ADP + GDP  (cytosol)
   Genes: WP_066775218.1

13. Adenylate cyclase, EC 4.6.1.1
   ATP -> CAMP + Diphosphate  (cytosol)
   Genes: WP_066777772.1

14. 3',5'-cyclic-nucleotide phosphodiesterase, EC 3.1.4.53
   CAMP + H2O -> AMP + H+  (cytosol)
   Genes: WP_066777418.1 or WP_082922064.1 or WP_082922471.1

15. Adenosine kinase, EC 2.7.1.74
   Adenosine + ATP -> ADP + AMP + H+  (cytosol)
   Genes: WP_066773533.1 or WP_066775218.1

16. AMP nucleosidase, EC 3.2.2.4
   AMP + H2O -> Adenine + Alpha-D-Ribose 5-phosphate  (cytosol)
   Genes: WP_066773826.1

17. ATP amine hydrolysis (spontaneous), EC 3.5.4.18
   ATP + H+ + H2O -> ITP + Ammonium  (cytosol)
   Genes: none (spontaneous)

18. Nucleoside triphosphate pyrophosphorylase (itp), EC 3.6.1.8
   H2O + ITP -> H+ + IMP + Diphosphate  (cytosol)
   Genes: WP_066775282.1

19. Cytosine deaminase, EC 3.5.4.1
   Cytosine + H+ + H2O -> Ammonium + Uracil  (cytosol)
   Genes: WP_066770162.1 or WP_066773552.1

20. Pyrimidine oxygenase
   H+ + NADH + O2 + Uracil -> NAD+ + Ureidoacrylate peracid  (cytosol)

21. Peroxyureidoacrylate hydrolase, EC 3.5.1.110
   H2O + Ureidoacrylate peracid -> Carbamate + H+ + Peroxyaminoacrylate  (cytosol)
   Genes: WP_066776716.1

22. Carbamate deaminase, EC 4.2.1.104
   Carbamate + 2 H+ -> CO2 + Ammonium  (cytosol)
   Genes: none (spontaneous)

23. Peroxyaminoacrylate reductase
   NADH + Peroxyaminoacrylate -> 3-Aminoacrylate + H2O + NAD+  (cytosol)
   Genes: WP_066776090.1

24. 3-aminoacrylate hydrolase, EC 3.5.1.-
   3-Aminoacrylate + H+ + H2O -> Malonate semialdehyde + Ammonium  (cytosol)
   Genes: WP_066776713.1

25. Cytidine deaminase, EC 3.5.4.5
   Cytidine + H+ + H2O -> Ammonium + Uridine  (cytosol)
   Genes: WP_066776967.1

26. Cytidylate kinase (CMP), EC 2.7.4.25
   ATP + CMP <-> ADP + CDP  (cytosol)
   Genes: WP_066770129.1 or WP_066770470.1

27. Nucleoside-diphosphate kinase (ATP:CDP), EC 2.7.4.6
   ATP + CDP <-> ADP + CTP  (cytosol)
   Genes: WP_066768625.1

28. Nucleoside triphosphate pyrophosphorylase (ctp), EC 3.6.1.8
   CTP + H2O -> CMP + H+ + Diphosphate  (cytosol)
   Genes: WP_066770013.1 or WP_082922023.1

29. Ribonucleoside-triphosphate reductase (CTP) (flavodoxin)
   CTP + Flavodoxin (reduced) - obsolete -> DCTP + H2O + Flavodoxin (oxidized) - obsolete  (cytosol)

30. DCTP deaminase, EC 3.5.4.13
   DCTP + H+ + H2O -> DUTP + Ammonium  (cytosol)
   Genes: WP_066772631.1

31. DUTP diphosphatase, EC 3.6.1.23
   DUTP + H2O -> DUMP + H+ + Diphosphate  (cytosol)
   Genes: WP_066773084.1

32. Thymidylate synthase, EC 2.1.1.45
   DUMP + 5,10-Methylenetetrahydrofolate -> 7,8-Dihydrofolate + DTMP  (cytosol)
   Genes: WP_066769283.1

33. DTMP kinase, EC 2.7.4.9
   ATP + DTMP <-> ADP + DTDP  (cytosol)
   Genes: WP_066770030.1

34. Nucleoside-diphosphate kinase (ATP:dTDP), EC 2.7.4.6
   ATP + DTDP <-> ADP + DTTP  (cytosol)
   Genes: WP_066768625.1

35. Nucleoside triphosphate pyrophosphorylase (dttp), EC 3.6.1.19
   DTTP + H2O -> DTMP + H+ + Diphosphate  (cytosol)
   Genes: WP_066770013.1

36. Uridylate kinase (dUMP), EC 2.7.4.9
   ATP + DUMP <-> ADP + DUDP  (cytosol)
   Genes: WP_066770030.1 or WP_066770129.1 or WP_066777349.1

37. Nucleoside-diphosphate kinase (ATP:dUDP), EC 2.7.4.6
   ATP + DUDP <-> ADP + DUTP  (cytosol)
   Genes: WP_066768625.1

38. Nucleoside-diphosphate kinase (ATP:dCDP), EC 2.7.4.6
   ATP + DCDP <-> ADP + DCTP  (cytosol)
   Genes: WP_066768625.1

39. Nucleoside triphosphate pyrophosphorylase (dctp), EC 3.6.1.65
   DCTP + H2O -> DCMP + H+ + Diphosphate  (cytosol)
   Genes: WP_066770013.1 or WP_082922023.1

40. Cytidylate kinase (dCMP), EC 2.7.4.25
   ATP + DCMP <-> ADP + DCDP  (cytosol)
   Genes: WP_066770129.1 or WP_066770470.1

41. Ribonucleoside-diphosphate reductase (CDP), EC 1.17.4.1
   CDP + Reduced thioredoxin -> DCDP + H2O + Oxidized thioredoxin  (cytosol)
   Genes: WP_066768564.1

42. Deoxyadenosine deaminase, EC 3.5.4.4
   Deoxyadenosine + H+ + H2O -> Deoxyinosine + Ammonium  (cytosol)
   Genes: WP_066774247.1

43. Deoxycytidine deaminase, EC 3.5.4.5
   Deoxycytidine + H+ + H2O -> Deoxyuridine + Ammonium  (cytosol)
   Genes: WP_066776967.1

44. Deoxyuridine kinase (ATP:Deoxyuridine), EC 2.7.1.21
   ATP + Deoxyuridine -> ADP + DUMP + H+  (cytosol)
   Genes: WP_066771769.1

45. Diguanylate cyclase
   2 GTP -> 2 Diphosphate + Cyclic diguanosine monophosphate  (cytosol)
   Genes: WP_066770003.1 or WP_066772073.1 or WP_066774323.1 or WP_066777953.1 or WP_082922001.1 or WP_082922378.1 or WP_082922381.1 or WP_082922503.1

46. Guanosine kinase, EC 2.7.1.73
   ATP + Guanosine -> ADP + GMP + H+  (cytosol)
   Genes: WP_066771666.1

47. Guanylate kinase (GMP:ATP), EC 2.7.4.8
   ATP + GMP <-> ADP + GDP  (cytosol)
   Genes: WP_066771308.1

48. GTP amine hydrolysis (spontaneous)
   GTP + H+ + H2O -> Ammonium + XTP  (cytosol)
   Genes: none (spontaneous)

49. Nucleoside triphosphate pyrophosphorylase (xtp), EC 3.6.1.66
   H2O + XTP -> H+ + Diphosphate + Xanthosine 5'-phosphate  (cytosol)
   Genes: WP_066775282.1

50. Guanine deaminase, EC 3.5.4.3
   Guanine + H+ + H2O -> Ammonium + Xanthine  (cytosol)
   Genes: WP_066773018.1 or WP_066774248.1

51. Guanine phosphoribosyltransferase, EC 2.4.2.8
   Guanine + 5-Phospho-alpha-D-ribose 1-diphosphate -> GMP + Diphosphate  (cytosol)
   Genes: WP_066774240.1

52. Linear diguanylate phosphodiesterase
   H2O + 5-Phosphoguanylyl(3->5)guanosine -> 2 GMP + H+  (cytosol)

53. Nucleoside-diphosphate kinase (ATP:GDP), EC 2.7.4.6
   ATP + GDP <-> ADP + GTP  (cytosol)
   Genes: WP_066768625.1

54. Nucleoside-diphosphate kinase (ATP:UDP), EC 2.7.4.6
   ATP + UDP <-> ADP + UTP  (cytosol)
   Genes: WP_066768625.1

55. Nucleoside triphosphate pyrophosphorylase (utp), EC 3.6.1.8
   H2O + UTP -> H+ + Diphosphate + UMP  (cytosol)
   Genes: WP_066770013.1

56. UMP kinase, EC 2.7.4.4
   ATP + UMP <-> ADP + UDP  (cytosol)
   Genes: WP_066770129.1 or WP_066770470.1 or WP_066777349.1

57. Nicotinate-nucleotide adenylyltransferase, EC 2.7.7.18
   ATP + H+ + Nicotinate D-ribonucleotide <-> Deamino-NAD+ + Diphosphate  (cytosol)
   Genes: WP_066773290.1

58. 5'-nucleotidase (XMP), EC 3.1.3.5
   H2O + Xanthosine 5'-phosphate -> Phosphate + Xanthosine  (periplasm)
   Genes: WP_066774369.1

59. 5'-nucleotidase (IMP), EC 3.1.3.5
   H2O + IMP -> Inosine + Phosphate  (periplasm)
   Genes: WP_066774369.1

60. 5'-nucleotidase (UMP), EC 3.1.3.5
   H2O + UMP -> Phosphate + Uridine  (periplasm)
   Genes: WP_066774369.1

61. 5'-nucleotidase (dCMP), EC 3.1.3.89
   DCMP + H2O -> Deoxycytidine + Phosphate  (periplasm)
   Genes: WP_066774369.1

62. 5'-nucleotidase (CMP), EC 3.1.3.91
   CMP + H2O -> Cytidine + Phosphate  (periplasm)
   Genes: WP_066774369.1

63. 5'-nucleotidase (dTMP), EC 3.1.3.89
   DTMP + H2O -> Phosphate + Thymidine  (periplasm)
   Genes: WP_066774369.1

64. 5'-nucleotidase (dAMP), EC 3.1.3.89
   DAMP + H2O -> Deoxyadenosine + Phosphate  (periplasm)
   Genes: WP_066774369.1

65. 5'-nucleotidase (AMP), EC 3.1.3.5
   AMP + H2O -> Adenosine + Phosphate  (periplasm)
   Genes: WP_066774369.1

66. 5'-nucleotidase (dGMP), EC 3.1.3.89
   DGMP + H2O -> Deoxyguanosine + Phosphate  (periplasm)
   Genes: WP_066774369.1

67. 5'-nucleotidase (GMP), EC 3.1.3.5
   GMP + H2O -> Guanosine + Phosphate  (periplasm)
   Genes: WP_066774369.1

68. Nucleoside triphosphate pyrophosphorylase (gtp), EC 3.6.1.8
   GTP + H2O -> GMP + H+ + Diphosphate  (cytosol)
   Genes: WP_066770013.1 or WP_082922023.1

69. Nucleoside triphosphate pyrophosphorylase (atp), EC 3.6.1.8
   ATP + H2O -> AMP + H+ + Diphosphate  (cytosol)
   Genes: WP_066770013.1

70. Ribonucleoside-diphosphate reductase (ADP), EC 1.17.4.1
   ADP + Reduced thioredoxin -> DADP + H2O + Oxidized thioredoxin  (cytosol)
   Genes: WP_066768564.1

71. Deoxyadenylate kinase, EC 2.7.4.3
   ATP + DAMP <-> ADP + DADP  (cytosol)
   Genes: WP_066775218.1

72. Nucleoside-diphosphate kinase (ATP:dADP), EC 2.7.4.6
   ATP + DADP <-> ADP + DATP  (cytosol)
   Genes: WP_066768625.1

73. Nucleoside triphosphate pyrophosphorylase (datp), EC 3.6.1.19
   DATP + H2O -> DAMP + H+ + Diphosphate  (cytosol)
   Genes: WP_066770013.1

74. Ribonucleoside-diphosphate reductase (GDP), EC 1.17.4.1
   GDP + Reduced thioredoxin -> DGDP + H2O + Oxidized thioredoxin  (cytosol)
   Genes: WP_066768564.1

75. Deoxyguanylate kinase (dGMP:ATP), EC 2.7.4.8
   ATP + DGMP <-> ADP + DGDP  (cytosol)
   Genes: WP_066771308.1

76. Nucleoside-diphosphate kinase (ATP:dGDP), EC 2.7.4.6
   ATP + DGDP <-> ADP + DGTP  (cytosol)
   Genes: WP_066768625.1

77. Nucleoside triphosphate pyrophosphorylase (dgtp), EC 3.6.1.19
   DGTP + H2O -> DGMP + H+ + Diphosphate  (cytosol)
   Genes: WP_066770013.1 or WP_082922023.1

78. Nucleoside triphosphate tripolyhydrolase, EC 3.1.5.1
   DGTP + H2O -> Deoxyguanosine + Inorganic triphosphate  (cytosol)
   Genes: WP_066771144.1

79. Ribonucleoside-diphosphate reductase (UDP), EC 1.17.4.1
   Reduced thioredoxin + UDP -> DUDP + H2O + Oxidized thioredoxin  (cytosol)
   Genes: WP_066768564.1

80. Thymidine kinase (ATP:thymidine), EC 2.7.1.21
   ATP + Thymidine -> ADP + DTMP + H+  (cytosol)
   Genes: WP_066771769.1

Genes: WP_066776713.1, WP_066774247.1, WP_066775218.1, WP_066777772.1, WP_066773533.1, WP_066776527.1, WP_066773826.1, WP_066770162.1, WP_066773552.1, WP_066776967.1, WP_066770129.1, WP_066770470.1, WP_066772631.1, WP_066771308.1, WP_066770003.1, WP_066772073.1, WP_066774323.1, WP_066777953.1, WP_082922001.1, WP_082922378.1, WP_082922381.1, WP_082922503.1, WP_066770030.1, WP_066771769.1, WP_066773084.1, WP_066771666.1, WP_066773018.1, WP_066774248.1, WP_066774240.1, WP_066776410.1, WP_082922366.1, WP_066774254.1, WP_066774256.1, WP_066774246.1, WP_066768625.1, WP_066773290.1, WP_066774369.1, WP_066770013.1, WP_082922023.1, WP_066775282.1, WP_066771144.1, WP_066777418.1, WP_082922064.1, WP_082922471.1, WP_066776090.1, WP_066768564.1, WP_066769283.1, WP_066777349.1, WP_066776716.1

Subsystem: Nucleotide Salvage Pathway